Organism: Alkanindiges illinoisensis. Proteins placed by automatic annotation (unreviewed entries).

Sub-pathway: AMP from ADP
Step 1 of 1: adenylate kinase (EC 2.7.4.3). Genes: adk (E2B99_12990, A0A4Y7XAJ0)
  AMP + ATP = 2 ADP [RHEA:12973]

Pathway: AMP biosynthesis via salvage pathway (purine metabolism) in Alkanindiges illinoisensis.
